A KEGG organism pathway
Organism: Corynebacterium kalinowskii (Prokaryotes > Bacteria > Actinomycetota > Corynebacterium)
Genes are placed on KEGG's reference pathway by orthology. The organism may not use every step.

[Genes]
- pnp (CKALI_06915): Polyribonucleotide nucleotidyltransferase [K00962; EC 2.7.7.8]
- eno (CKALI_08045): Enolase [K01689; EC 4.2.1.11]
- dnaK (CKALI_01370): molecular chaperone DnaK [K04043]
- groL1 (CKALI_01690): 60 kDa chaperonin 1 [K04077; EC 5.6.1.7]
- groL2 (CKALI_09800): 60 kDa chaperonin 1 [K04077; EC 5.6.1.7]
- deaD (CKALI_04365): ATP-dependent RNA helicase DeaD [K05592; EC 5.6.2.7]
- rng (CKALI_03005): Ribonuclease G [K08300; EC 3.1.26.12]
- CKALI_01705: Polyphosphate kinase 2 (PPK2) [K22468; EC 2.7.4.34]
- CKALI_08215: Polyphosphate kinase 2 (PPK2) [K22468; EC 2.7.4.34]

This pathway is RNA degradation - Corynebacterium kalinowskii.
KEGG pathway ckw03018
Class: Genetic Information Processing > Folding, sorting and degradation
